Chromatin organisation > post-translational histone modification > histone lysine methylation > class-I histone methyltransferase activities > PRC2 histone methylation complex > associated protein factors > PRC2-recruiting factor (TRB)
Amborella trichopoda, MapMan bin assignment (PLAZA 5.0)

Identifier: 12.3.3.2.1.2.1
Parent bin: Chromatin organisation > post-translational histone modification > histone lysine methylation > class-I histone methyltransferase activities > PRC2 histone methylation complex > associated protein factors

Genes assigned to this bin (1):
- ATR0681G363
